# beta-Lactam resistance - Arachidicoccus soli
KEGG pathway ark01501
Organism: Arachidicoccus soli (Prokaryotes > Bacteria > Bacteroidota > Arachidicoccus)
Projected from a reference pathway through KEGG orthologs, so not all of it need apply to this organism.
Class: Human Diseases > Drug resistance: antimicrobial

[Interactions and regulation (reference wiring, genes placed by orthology)]
D6B99_12540 [nagZ] indirectly inhibits D6B99_00565 [blaI]/D6B99_00260 [blaI].
bla inhibits beta-Lactam antibiotics.
beta-Lactam antibiotics inhibits D6B99_05835 [mrcA], mrdA, D6B99_15220 [ftsI] and the complex of D6B99_11055 [acrA] + D6B99_05640 [tolC]/D6B99_03300 [tolC]/D6B99_11045 [oprM].
beta-Lactam antibiotics activates D6B99_00255 [blaR1]/D6B99_00570 [blaR1].
D6B99_00255 [blaR1]/D6B99_00570 [blaR1] inhibits D6B99_00565 [blaI]/D6B99_00260 [blaI].

[Genes]
D6B99_12540: glycoside hydrolase family 3 [K01207; EC 3.2.1.52]
D6B99_00255: hypothetical protein [K02172]
D6B99_00570: hypothetical protein [K02172]
D6B99_00565: BlaI/MecI/CopY family transcriptional regulator [K02171]
D6B99_00260: BlaI/MecI/CopY family transcriptional regulator [K02171]
D6B99_11055: efflux RND transporter periplasmic adaptor subunit [K03585]
D6B99_11045: efflux transporter outer membrane subunit [K18139]
D6B99_05640: TolC family protein [K12340]
D6B99_03300: TolC family protein [K12340]
D6B99_05835: penicillin-binding protein [K05366; EC 2.4.99.28, 3.4.16.4]
mrdA (D6B99_00180): penicillin-binding protein 2 [K05515; EC 3.4.16.4]
D6B99_15220: PASTA domain-containing protein [K03587; EC 3.4.16.4]
bla (D6B99_01095): BlaB/IND/MUS family subclass B1 metallo-beta-lactamase [K17837; EC 3.5.2.6]
